Organism: Linnemannia elongata AG-77. Proteins placed by automatic annotation (unreviewed entries).

Member: nitrite reductase [NAD(P)H] (EC 1.7.1.4); nitrite reductase (NADH) (EC 1.7.1.15). Genes: K457DRAFT_84240 (A0A197JCP6)
  NH4(+) + 3 NAD(+) + 2 H2O = nitrite + 3 NADH + 5 H(+) [RHEA:24628]
  NH4(+) + 3 NADP(+) + 2 H2O = nitrite + 3 NADPH + 5 H(+) [RHEA:24632]

Pathway: nitrate reduction (assimilation) (nitrogen metabolism) in Linnemannia elongata AG-77.
